Organism: Thamnocephalis sphaerospora. Proteins placed by automatic annotation (unreviewed entries).

Sub-pathway: phosphatidylglycerol from CDP-diacylglycerol
Step 1 of 2: CDP-diacylglycerol--glycerol-3-phosphate 1-phosphatidyltransferase (EC 2.7.8.5). Genes: THASP1DRAFT_31373 (A0A4P9XLQ8)
  a CDP-1,2-diacyl-sn-glycerol + sn-glycerol 3-phosphate = a 1,2-diacyl-sn-glycero-3-phospho-(1'-sn-glycero-3'-phosphate) + CMP + H(+) [RHEA:12593]

Pathway: phosphatidylglycerol biosynthesis (phospholipid metabolism) in Thamnocephalis sphaerospora.
